Gluconeogenesis in Litorilituus lipolyticus

Class: Carbohydrate biosynthesis. Proteins placed by automatic annotation (unreviewed entries).

Member: pyruvate, water dikinase (EC 2.7.9.2). Genes: EPA86_11585 (A0A502KTG7)
  pyruvate + ATP + H2O = phosphoenolpyruvate + AMP + phosphate + 2 H(+) [RHEA:11364]
Member: glucose-6-phosphate isomerase (EC 5.3.1.9). Genes: pgi (EPA86_05225, A0A502L077), pgi (EPA86_01215, A0A502L8W8)
  alpha-D-glucose 6-phosphate = beta-D-fructose 6-phosphate [RHEA:11816]
Member: triose-phosphate isomerase (EC 5.3.1.1). Genes: tpiA (EPA86_11010, A0A502KSR1)
  D-glyceraldehyde 3-phosphate = dihydroxyacetone phosphate [RHEA:18585]
Member: phosphoenolpyruvate carboxykinase (ATP) (EC 4.1.1.49). Genes: pckA (EPA86_10625, A0A502L4K1)
  oxaloacetate + ATP = phosphoenolpyruvate + ADP + CO2 [RHEA:18617]
